AGORA2 Holdemania massiliensis AP2: Vitamin B2 metabolism
Organism: Holdemania massiliensis AP2
3 reactions and 2 genes.
Reactions are grouped by the subsystem they have in other AGORA2 strains.

reaction | equation | compartment | EC | gene rule | PMID
GTPDPK: GTP diphosphokinase | ATP + GTP -> AMP + Guanosine 3-diphosphate 5-triphosphate + H+ | cytoplasm | 2.7.6.5 | BN162_RS00255 | -
RBFK: Riboflavin Kinase | ATP + Riboflavin -> ADP + FMN + H+ | cytoplasm | 2.7.1.26 | BN162_RS03510 and BN162_RS03510 | -
FMNAT: FMN Adenylyltransferase | ATP + FMN + H+ -> FAD + Diphosphate | cytoplasm | 2.7.7.2 | BN162_RS03510 and BN162_RS03510 | -

Genes: BN162_RS03510, BN162_RS00255